Protein processing in endoplasmic reticulum - Acyrthosiphon pisum (pea aphid)
KEGG pathway api04141
Organism: Acyrthosiphon pisum (pea aphid) (Eukaryotes > Animals > Insects > other Insecta)
Projected from a reference pathway through KEGG orthologs, so not all of it need apply to this organism.
Class: Genetic Information Processing > Folding, sorting and degradation

Interactions and regulation (reference wiring, genes placed by orthology)
- Key: -> activation, -| inhibition, => induced expression, =| repressed expression, --- binding, -+- dissociation, ..> indirect effect, -/- lost interaction, ... state change.
- Sec31/100168876 [SEC13]/100169444 [SEC13] --- Sec23/Sec24AB/Sec24CD; Sar1
- 100168055 [PREB] -> Sar1
- Ero1L -> Pdi/CaBP1/wbl
- 100161294 [BCAP31] --- the complex of l(1)G0320 group (l(1)G0320, SsRbeta, Tapdelta, 100165458 [SSR3]) + Sec61alpha group (Sec61alpha, Sec61beta, 100163800 [SEC61G], 100568733 [SEC61G])
- Svip -| Gint3/p47/100159165 [UBXN1_4]; Npl4
- Svip --- TER94
- Gint3/p47/100159165 [UBXN1_4] --- TER94
- Npl4 --- TER94; Ufd1l/100166745 [UFD1]
- PEK -> eIF2alpha (phosphorylation)
- eIF2alpha -> crc
- wfs1 -| 100571138 [ATF6A]
- Ire1 -> Xbp1
- 100168328 [MAP3K5] -> 100165019 [MAP2K7]
- 100165019 [MAP2K7] -> bsk

Genes
- Sec61alpha (100144911): Sec61 alpha 1 subunit [K10956]
- Sec61beta (100160371): protein transport protein Sec61 subunit beta [K09481]
- 100163800: protein transport protein Sec61 subunit gamma [K07342]
- 100568733: protein transport protein Sec61 subunit gamma-like [K07342]
- 100165235: translocation protein SEC62 [K12275]
- 100168981: translocation protein SEC62 [K12275]
- Sec63 (100159107): translocation protein SEC63 homolog isoform X1 [K09540]
- 103308888: dolichyl-diphosphooligosaccharide--protein glycosyltransferase subunit 1 [K12666]
- OstDelta (100161796): dolichyl-diphosphooligosaccharide--protein glycosyltransferase subunit 2 [K12667]
- Dad1 (100158788): dolichyl-diphosphooligosaccharide--protein glycosyltransferase subunit DAD1 [K12668]
- Ost48 (100572249): dolichyl-diphosphooligosaccharide--protein glycosyltransferase 48 kDa subunit [K12670]
- 100188938: dolichyl-diphosphooligosaccharide--protein glycosyltransferase subunit 4 [K00730]
- Stt3B (100163072): dolichyl-diphosphooligosaccharide--protein glycosyltransferase subunit STT3B [K07151; EC 2.4.99.18]
- Stt3A (100168884): dolichyl-diphosphooligosaccharide--protein glycosyltransferase subunit STT3A [K07151; EC 2.4.99.18]
- Ostgamma (100160050): tumor suppressor candidate 3 [K19478]
- 100164252: oligosaccharyltransferase complex subunit OSTC-like [K26501]
- kud (103310010): transmembrane protein 258 [K26502]
- 100161598: keratinocyte-associated protein 2-like precursor [K28202]
- GCS1 (100159015): mannosyl-oligosaccharide glucosidase [K01228; EC 3.2.1.106]
- Sil1 (100164154): nucleotide exchange factor SIL1 [K14001]
- 100166261: hypoxia up-regulated protein 1-like isoform X1 [K09486]
- Grp170 (100168279): hypoxia up-regulated protein 1 isoform X1 [K09486]
- Hsc70-3 (100166283): heat shock protein cognate 3 precursor [K09490; EC 5.6.1.10]
- shv (100160129): dnaJ homolog shv [K09517]
- 100164306: dnaJ homolog subfamily C member 1 isoform X1 [K09521]
- P58IPK (100165162): dnaJ homolog subfamily C member 3 [K09523]
- Gp93 (100169283): endoplasmin homolog [K09487]
- GCS2alpha (100168783): neutral alpha-glucosidase AB [K05546; EC 3.2.1.207]
- 100161041: glucosidase 2 subunit beta [K08288]
- 100573036: glucosidase 2 subunit beta isoform X1 [K08288]
- 100163271: calnexin [K08054]
- ERp60 (100164598): protein disulfide-isomerase A3 [K08056; EC 5.3.4.1]
- Calr (100161399): calreticulin [K08057]
- 100166837: calreticulin-like [K08057]
- alpha-Man-Ia (100163952): mannosyl-oligosaccharide alpha-1,2-mannosidase IA [K01230; EC 3.2.1.113]
- alpha-Man-Ib (100158868): endoplasmic reticulum mannosyl-oligosaccharide 1,2-alpha-mannosidase [K23741; EC 3.2.1.209]
- 100166843: VIP36-like protein [K10082]
- ergic53 (100158856): protein ERGIC-53 [K10080]
- 100168055: prolactin regulatory element-binding protein [K14003]
- Sar1 (100161612): GTP-binding protein SAR1b [K07953; EC 3.6.5.-]
- 100168876: protein SEC13 homolog [K14004]
- 100169444: protein SEC13 homolog [K14004]
- Sec31 (100167584): protein transport protein Sec31A [K14005]
- Sec23 (100167157): protein transport protein Sec23A [K14006]
- Sec24AB (100163637): protein transport protein Sec24B [K14007]
- Sec24CD (100164864): protein transport protein Sec24D isoform X2 [K14007]
- Uggt (100162033): UDP-glucose:glycoprotein glucosyltransferase [K11718; EC 2.4.1.-]
- 100167725: ER degradation-enhancing alpha-mannosidase-like protein 2 [K10085]
- 100572274: ER degradation-enhancing alpha-mannosidase-like protein 2 [K10085]
- Edem2 (100161586): ER degradation-enhancing alpha-mannosidase-like protein 3 [K10086]
- Pdi (100169107): protein disulfide-isomerase [K09580; EC 5.3.4.1]
- CaBP1 (100168202): protein disulfide-isomerase A6 homolog [K09584; EC 5.3.4.1]
- wbl (100159641): endoplasmic reticulum resident protein 29 precursor [K09586]
- Ero1L (100169648): ero1-like protein [K10950; EC 1.8.4.-]
- 100167137: endoplasmic reticulum lectin 1 isoform X1 [K14008]
- 107884664: endoplasmic reticulum lectin 1-like [K14008]
- l(1)G0320 (100165729): translocon-associated protein subunit alpha precursor [K13249]
- SsRbeta (103309572): translocon-associated protein subunit beta [K13250]
- 100165458: translocon-associated protein subunit gamma [K13251]
- Tapdelta (100302325): translocon-associated protein delta precursor [K04571]
- 100161294: B-cell receptor-associated protein 31-like [K14009]
- TRAM (100162976): translocating chain-associated membrane protein 1 [K14010]
- 100163049: LOW QUALITY PROTEIN: translocating chain-associated membrane protein 1-like [K14010]
- Der-1 (100160408): derlin-1 [K11519]
- Der-2 (100160760): derlin-2 [K13989]
- 100159165: UBX domain-containing protein 1-like [K24348]
- Gint3 (100164887): UBX domain-containing protein 6 isoform X1 [K14011]
- p47 (100167674): NSFL1 cofactor p47 [K14012]
- Svip (100169260): uncharacterized protein LOC100169260 [K14014]
- TER94 (100161030): transitional endoplasmic reticulum ATPase TER94 [K13525]
- Npl4 (100163186): nuclear protein localization protein 4 homolog [K14015]
- Ufd1l (100165679): ubiquitin fusion degradation protein 1 homolog [K14016]
- 100166745: ubiquitin recognition factor in ER-associated degradation protein 1 [K14016]
- 100159065: heat shock 70 kDa protein cognate 4 [K03283]
- 100160289: heat shock protein 70 A1-like [K03283]
- 100163748: heat shock 70 kDa protein cognate 4 [K03283]
- 100167145: heat shock protein 68-like [K03283]
- 100168026: heat shock protein 70 B2 [K03283]
- 100168413: heat shock protein 68-like [K03283]
- 100570349: heat shock protein 68-like [K03283]
- Droj2 (100144789): DnaJ-like [K09502]
- 100165140: dnaJ protein homolog 1 [K09507]
- 100160660: dnaJ homolog subfamily B member 14 [K09518]
- 100162622: dnaJ homolog subfamily B member 14 [K09518]
- Csp (100159337): cysteine string protein isoform 1 [K09525]
- 100160736: heat shock protein 83 [K04079]
- 100168702: heat shock protein 83-like [K04079]
- Hsp110 (100163455): heat shock 70 kDa protein 4 [K09485]
- 100162734: BAG family molecular chaperone regulator 2-like [K09556]
- 100168014: hsp70 nucleotide exchange factor FES1 [K09562]
- l(2)efl (100169331): protein lethal(2)essential for life [K09542]
- Yod1 (100167485): ubiquitin thioesterase OTU1 [K13719; EC 3.1.2.-]
- Plap (100168596): phospholipase A-2-activating protein [K14018]
- Rad23 (100145835): rad23 protein [K10839]
- Ubqn (100165931): ubiquilin-1 [K04523]
- Pngl (103309281): peptide-N(4)-(N-acetyl-beta- glucosaminyl)asparagine amidase [K01456; EC 3.5.1.52]
- Ube4B (100162398): ubiquitin conjugation factor E4 B [K10597; EC 2.3.2.27]
- PEK (100166491): eukaryotic translation initiation factor 2-alpha kinase [K08860; EC 2.7.11.1]
- eIF2alpha (100168717): eukaryotic translation initiation factor 2 subunit 1 [K03237]
- crc (100161513): activating transcription factor of chaperone isoform X2 [K04374]
- 100571138: cyclic AMP-dependent transcription factor ATF-6 alpha [K09054]
- wfs1 (100163067): wolframin [K14020]
- S1P (100167456): membrane-bound transcription factor site-1 protease isoform X1 [K08653; EC 3.4.21.112]
- S2P (100162197): membrane-bound transcription factor site-2 protease [K07765; EC 3.4.24.85]
- Xbp1 (100574802): X-box-binding protein 1 isoform X1 [K09027]
- Ire1 (100164567): serine/threonine-protein kinase/endoribonuclease IRE2 [K08852; EC 2.7.11.1, 3.1.26.-]
- 100168328: mitogen-activated protein kinase kinase kinase 15 isoform X2 [K04426; EC 2.7.11.25]
- 100165019: dual specificity mitogen-activated protein kinase kinase 7 [K04431; EC 2.7.12.2]
- bsk (100163276): stress-activated protein kinase JNK isoform X2 [K04440; EC 2.7.11.24]
- 100161437: E3 ubiquitin-protein ligase MARCH6 [K10661; EC 2.3.2.27]
- 100161458: ubiquitin-conjugating enzyme E2 J1 [K10578; EC 2.3.2.23]
- 100162000: ubiquitin-conjugating enzyme E2 j2-like [K04554; EC 2.3.2.23]
- Ube2g1 (100145827): ubiquitin-conjugating enzyme E2G 1 [K10575; EC 2.3.2.23]
- Ubc7 (100159962): ubiquitin-conjugating enzyme E2 g-like [K04555; EC 2.3.2.23]
- 100164346: E3 ubiquitin-protein ligase synoviolin B isoform X3 [K10601; EC 2.3.2.27]
- 100165617: ring finger protein 5-like [K10666; EC 2.3.2.27]
- 100166523: ring finger protein 5-like [K10666; EC 2.3.2.27]
- 100164046: uncharacterized protein LOC100164046 [K14025]
- Hrd3 (100162766): protein sel-1 homolog 1 isoform X1 [K14026]
- 100573944: E3 ubiquitin-protein ligase AMFR [K10636; EC 2.3.2.36]
- STUB1 (100164998): STIP1 homology and U box-containing protein 1 [K09561; EC 2.3.2.27]
- eff (100145836): effete [K06689; EC 2.3.2.23]
- park (100166503): E3 ubiquitin-protein ligase parkin [K04556; EC 2.3.2.31]
- 100162035: RING-box protein 1A-like [K03868; EC 2.3.2.32]
- 100162097: RING-box protein 1-like [K03868; EC 2.3.2.32]
- 100164917: S-phase kinase-associated protein-like [K03094]
- 100168123: S-phase kinase-associated protein-like [K03094]
